Organism: Arabidopsis thaliana
Source: MapMan bin assignment (MapMan store resource 532)

Genes assigned to this bin (11):
AT1G14040 AT1G26730 AT1G35350 AT1G69480 AT2G03240 AT2G03250 AT2G03260 AT3G29060 PHO1 PHO1;H1 SHB1

MapMan bin: Solute transport > carrier-mediated transport > IT superfamily > phosphate transporter (PHO)
Identifier: 24.2.7.4
Parent bin: Solute transport > carrier-mediated transport > IT superfamily
